Organism: Penicillium griseofulvum. Proteins placed by automatic annotation (unreviewed entries).

Sub-pathway: acetoacetate from (S)-3-hydroxy-3-methylglutaryl-CoA
Step 1 of 1: hydroxymethylglutaryl-CoA lyase (EC 4.1.3.4). Genes: PGRI_070690 (A0A135LKN4)
  (3S)-3-hydroxy-3-methylglutaryl-CoA = acetoacetate + acetyl-CoA [RHEA:24404]

Pathway: (S)-3-hydroxy-3-methylglutaryl-CoA degradation (metabolic intermediate metabolism) in Penicillium griseofulvum.
